5-phospho-alpha-D-ribose 1-diphosphate biosynthesis in Microlunatus soli

Class: Metabolic intermediate biosynthesis. Proteins placed by automatic annotation (unreviewed entries).

Sub-pathway: 5-phospho-alpha-D-ribose 1-diphosphate from D-ribose 5-phosphate (route I)
Step 1 of 1: ribose-phosphate diphosphokinase (EC 2.7.6.1). Genes: prs (SAMN04489812_1441, A0A1H1QYX9)
  D-ribose 5-phosphate + ATP = 5-phospho-alpha-D-ribose 1-diphosphate + AMP + H(+) [RHEA:15609]
